TCA cycle in Ferrovibrio terrae K5

Genome GCF_007197755.1 (Alphaproteobacteria); 14 of 16 orthologous groups present.

- GltA, Citrate synthase (COG0372; EC 2.3.3.16): FNB15_RS17490 (WP_144257948.1, 434 aa)
  oxaloacetate + acetyl-CoA + H2O = citrate + CoA + H(+)
- AcnA, Aconitase A (COG1048; EC 4.2.1.3): FNB15_RS10830 (WP_144258724.1, 898 aa)
  citrate = D-threo-isocitrate
- Icd, Isocitrate dehydrogenase (COG0538; EC 1.1.1.42): FNB15_RS19780 (WP_144258375.1, 404 aa)
  D-threo-isocitrate + NADP(+) = 2-oxoglutarate + CO2 + NADPH
- LeuB, Isocitrate dehydrogenase (COG0473; EC 1.1.1.42): FNB15_RS03990 (WP_144067464.1, 370 aa), FNB15_RS08735 (WP_144068327.1, 356 aa)
  D-threo-isocitrate + NADP(+) = 2-oxoglutarate + CO2 + NADPH
- SucA, 2-oxoglutarate dehydrogenase complex, dehydrogenase (E1) component (COG0567; EC 1.2.4.2): FNB15_RS02265 (WP_144067158.1, 959 aa)
  N(6)-[(R)-lipoyl]-L-lysyl-[protein] + 2-oxoglutarate + H(+) = N(6)-[(R)-S(8)-succinyldihydrolipoyl]-L-lysyl-[protein] + CO2
- SucD, Succinyl-CoA synthetase, alpha subunit (COG0074; EC 6.2.1.5): FNB15_RS02270 (WP_144067159.1, 292 aa)
  succinate + ATP + CoA = succinyl-CoA + ADP + phosphate
- SucC, Succinyl-CoA synthetase, beta subunit (COG0045; EC 6.2.1.5): FNB15_RS02275 (WP_144067160.1, 389 aa)
  succinate + ATP + CoA = succinyl-CoA + ADP + phosphate
- SdhA, Succinate dehydrogenase, flavoprotein subunit (COG1053; EC 1.3.5.1): FNB15_RS04110 (WP_144067486.1, 595 aa), FNB15_RS06720 (WP_144067964.1, 565 aa), FNB15_RS09785 (WP_144068521.1, 494 aa)
  a quinone + succinate = fumarate + a quinol
- SdhB/FrdB, Succinate dehydrogenase, Fe-S protein subunit (COG0479; EC 1.3.5.1): FNB15_RS04115 (WP_144067487.1, 263 aa)
  a quinone + succinate = fumarate + a quinol
- TtdA, Fumarate hydratase class I, N-terminal domain (COG1951; EC 4.2.1.2): FNB15_RS10995 (WP_144068742.1, 536 aa)
  (S)-malate = fumarate + H2O
- FumA, Fumarate hydratase class I, C-terminal domain (COG1838; EC 4.2.1.2): FNB15_RS10995 (WP_144068742.1, 536 aa)
  (S)-malate = fumarate + H2O
- FumC, Fumarase hydratase, class II (COG0114; EC 4.2.1.2): FNB15_RS14685 (WP_144069426.1, 463 aa)
  (S)-malate = fumarate + H2O
- Mdh, Malate dehydrogenase (COG0039; EC 1.1.1.37): FNB15_RS00745 (WP_144066878.1, 322 aa)
  (S)-malate + NAD(+) = oxaloacetate + NADH + H(+)
- AllD, Malate dehydrogenase (COG2055; EC 1.1.1.37): FNB15_RS01600 (WP_144067030.1, 362 aa), FNB15_RS16265 (WP_144069715.1, 350 aa)
  (S)-malate + NAD(+) = oxaloacetate + NADH + H(+)
Not found in this genome: AcnB (COG1049), IcdM (COG2838)
